NAD(+) biosynthesis in Luteibaculum oceani

Class: Cofactor biosynthesis. Proteins placed by automatic annotation (unreviewed entries).

Sub-pathway: quinolinate from L-kynurenine
Step 1 of 3: kynurenine 3-monooxygenase (EC 1.14.13.9). Genes: kmo (FRX97_04540, A0A5C6VB20)
  L-kynurenine + NADPH + O2 + H(+) = 3-hydroxy-L-kynurenine + NADP(+) + H2O [RHEA:20545]
Step 2 of 3: kynureninase (EC 3.7.1.3). Genes: kynU (FRX97_04545, A0A5C6V8Q5)
  3-hydroxy-L-kynurenine + H2O = 3-hydroxyanthranilate + L-alanine + H(+) [RHEA:25143]
  L-kynurenine + H2O = anthranilate + L-alanine + H(+) [RHEA:16813]
Step 3 of 3: 3-hydroxyanthranilate 3,4-dioxygenase (EC 1.13.11.6). Genes: nbaC (FRX97_02055, A0A5C6VKY9)
  3-hydroxyanthranilate + O2 = (2Z,4Z)-2-amino-3-carboxymuconate 6-semialdehyde [RHEA:17953]

Sub-pathway: nicotinate D-ribonucleotide from quinolinate
Step 1 of 1: nicotinate-nucleotide diphosphorylase (carboxylating) (EC 2.4.2.19). Genes: nadC (FRX97_05800, A0A5C6V9Q3)
  nicotinate beta-D-ribonucleotide + CO2 + diphosphate = quinolinate + 5-phospho-alpha-D-ribose 1-diphosphate + 2 H(+) [RHEA:12733]

Sub-pathway: deamido-NAD(+) from nicotinate D-ribonucleotide
Step 1 of 1: nicotinate-nucleotide adenylyltransferase (EC 2.7.7.18). Genes: nadD (FRX97_00850, A0A5C6VI88)
  nicotinate beta-D-ribonucleotide + ATP + H(+) = deamido-NAD(+) + diphosphate [RHEA:22860]

Sub-pathway: NAD(+) from deamido-NAD(+) (L-Gln route)
Step 1 of 1: NAD(+) synthase (glutamine-hydrolyzing) (EC 6.3.5.1). Genes: nadE (FRX97_06650, A0A5C6V517)
  deamido-NAD(+) + L-glutamine + ATP + H2O = L-glutamate + AMP + diphosphate + NAD(+) + H(+) [RHEA:24384]
